# Protein modification > phosphorylation > protein serine/threonine phosphatase superfamily > PPP Fe-Zn-dependent phosphatase families > PP2A-class  phosphatase complexes > regulatory component B2

Organism: Chlamydomonas reinhardtii
Source: MapMan bin assignment (PLAZA 5.0)

Genes assigned to this bin (3):
- CHLRE_01g036150v5 (uncharacterized protein)
- CHLRE_01g047900v5 (uncharacterized protein)
- CHLRE_06g260600v5 (uncharacterized protein)

Identifier: 18.4.25.1.2.4
Parent bin: Protein modification > phosphorylation > protein serine/threonine phosphatase superfamily > PPP Fe-Zn-dependent phosphatase families > PP2A-class  phosphatase complexes
